A KEGG organism pathway
Organism: Pseudolactococcus carnosus (Prokaryotes > Bacteria > Bacilli > Pseudolactococcus)
The steps and any description are KEGG's general ones. This genome's genes are matched to them by orthology.

Genes
- BHS00_02390: single-stranded-DNA-specific exonuclease RecJ [K07462; EC 3.1.-.-]
- BHS00_00740: single-stranded DNA-binding protein [K03111]
- BHS00_08475: single-stranded DNA-binding protein [K03111]
- BHS00_00870: DNA replication/repair protein RecF [K03629]
- BHS00_10200: DNA repair protein RecO [K03584]
- BHS00_08265: recombination protein RecR [K06187]
- BHS00_00945: recombinase RecA [K03553]
- BHS00_08780: DNA polymerase I [K02335; EC 2.7.7.7]
- BHS00_08670: Holliday junction DNA helicase RuvA [K03550]
- BHS00_08645: Holliday junction DNA helicase RuvB [K03551; EC 5.6.2.4]
- BHS00_09170: ATP-dependent DNA helicase RecG [K03655; EC 5.6.2.4]
- BHS00_05410: exodeoxyribonuclease V subunit alpha [K03581; EC 3.1.11.5]
- BHS00_07035: DNA polymerase III subunit alpha [K02337; EC 2.7.7.7]
- polC (BHS00_09540): PolC-type DNA polymerase III [K03763; EC 2.7.7.7]
- BHS00_00005: DNA polymerase III subunit beta [K02338; EC 2.7.7.7]
- BHS00_08610: DNA polymerase III subunit gamma/tau [K02343; EC 2.7.7.7]
- BHS00_06105: DNA polymerase III subunit delta [K02340; EC 2.7.7.7]
- BHS00_02525: DNA polymerase III subunit delta' [K02341; EC 2.7.7.7]
- BHS00_03450: DNA polymerase III subunit epsilon [K02342; EC 2.7.7.7]
- BHS00_02260: primosomal protein N' [K04066; EC 5.6.2.4]

This pathway is Homologous recombination - Pseudolactococcus carnosus.
KEGG pathway lcar03440
Class: Genetic Information Processing > Replication and repair
